D-alanine biosynthesis in Micromonospora narathiwatensis

Class: Amino-acid biosynthesis. Proteins placed by automatic annotation (unreviewed entries).

Sub-pathway: D-alanine from L-alanine
Step 1 of 1: alanine racemase (EC 5.1.1.1). Genes: GA0070621_4032 (A0A1A9A586)
  L-alanine = D-alanine [RHEA:20249]
